Gut microbiome atlas model msp_0354: Steroid biosynthesis
Organism: unclassified Christensenellaceae-Catabacteriaceae (metagenomic species pangenome msp_0354)
3 reactions.
The model file names no subsystems; reactions are grouped by the subsystem or pathway that their identifiers have in BiGG, VMH, KEGG or MetaCyc, so a group may be only a fragment of its pathway.

- S-Adenosyl-L-methionine + Zymosterol → S-Adenosyl-homocysteine + H+ + Fecosterol in the cytosol. S-Adenosyl-L-methionine:zymosterol C-methyltransferase (EC 2.1.1.41), no gene assigned.
- S-Adenosyl-L-methionine + 24-Methylene lophenol → S-Adenosyl-homocysteine + H+ + 24-Ethylidene lophenol in the cytosol. S-adenosyl-L-methionine:24-methylenelophenol C-methyltransferase (EC 2.1.1.143), no gene assigned.
- S-Adenosyl-L-methionine + Cycloartenol → S-Adenosyl-homocysteine + H+ + 24-Methylenecycloartanol in the cytosol. rxn07312 (EC 2.1.1.41), no gene assigned.